5-methoxycarbonylmethyl-2-thiouridine-tRNA biosynthesis in Akanthomyces lecanii

Class: tRNA modification. Proteins placed by automatic annotation (unreviewed entries).

Member: molybdopterin-synthase adenylyltransferase (EC 2.7.7.80); molybdopterin synthase sulfurtransferase (EC 2.8.1.11). Genes: uba4 (LLEC1_03825, A0A179IIR1)
  [molybdopterin-synthase sulfur-carrier protein]-C-terminal Gly-Gly + ATP + H(+) = [molybdopterin-synthase sulfur-carrier protein]-C-terminal Gly-Gly-AMP + diphosphate [RHEA:43616]
  [molybdopterin-synthase sulfur-carrier protein]-C-terminal Gly-Gly-AMP + S-sulfanyl-L-cysteinyl-[cysteine desulfurase] + AH2 = [molybdopterin-synthase sulfur-carrier protein]-C-terminal-Gly-aminoethanethioate + L-cysteinyl-[cysteine desulfurase] + A + AMP + 2 H(+) [RHEA:48612]
Member: tRNA carboxymethyluridine synthase (EC 2.3.1.311). Genes: LLEC1_05022 (A0A179I7N0)
  uridine(34) in tRNA + acetyl-CoA + S-adenosyl-L-methionine + H2O = 5-(carboxymethyl)uridine(34) in tRNA + 5'-deoxyadenosine + L-methionine + CoA + 2 H(+) [RHEA:61020]
Other members. Genes: NCS6 (LLEC1_05997, A0A179IDZ4), URM1 (LLEC1_05221, A0A179IJY9), LLEC1_05220 (A0A179IKU0), LLEC1_07990 (A0A179IM14), LLEC1_07816 (A0A179ITD6)
